Selenocysteinyl-tRNA(Sec) biosynthesis in Brettanomyces naardenensis

Class: Aminoacyl-tRNA biosynthesis. Proteins placed by automatic annotation (unreviewed entries).

Other members. Genes: BRENAR_LOCUS1556 (A0A448YIV6), BRENAR_LOCUS2119 (A0A448YKG4)
